Glutathione metabolism - Halarchaeum sp. CBA1220
KEGG pathway halr00480
Organism: Halarchaeum sp. CBA1220 (Prokaryotes > Archaea > Methanobacteriota > Halarchaeum)
Projected from a reference pathway through KEGG orthologs, so not all of it need apply to this organism.
Class: Metabolism > Metabolism of other amino acids

Reactions:
- L-Glutamate => gamma-L-Glutamyl-L-cysteine. ATP + L-Glutamate + L-Cysteine <=> ADP + Orthophosphate + gamma-L-Glutamyl-L-cysteine (R00894, EC 6.3.2.2). Catalysed by glutamate---cysteine ligase / carboxylate-amine ligase: EFA46_000305, EFA46_010460.
- NADP+ => NADPH. Isocitrate + NADP+ <=> 2-Oxoglutarate + CO2 + NADPH + H+ (R00267, EC 1.1.1.42). Catalysed by isocitrate dehydrogenase: icd (EFA46_001905).
- NADP+ => NADPH. 6-Phospho-D-gluconate + NADP+ <=> D-Ribulose 5-phosphate + CO2 + NADPH + H+ (R01528, EC 1.1.1.44). Catalysed by 6-phosphogluconate dehydrogenase: gnd (EFA46_004640).
- Bis-gamma-glutamylcystine => gamma-L-Glutamyl-L-cysteine. 2 gamma-L-Glutamyl-L-cysteine + NADP+ <=> Bis-gamma-glutamylcystine + NADPH + H+ (R02742, EC 1.8.1.13). Catalysed by bis-gamma-glutamylcystine reductase: EFA46_011060.
